Pathway: Bacterial secretion system - Litorilituus sediminis
KEGG pathway lsd03070
Organism: Litorilituus sediminis (Prokaryotes > Bacteria > other Gammaproteobacteria > Litorilituus)
Genes are placed on KEGG's reference pathway by orthology. The organism may not use every step.
Only part of this genome's gene assignments is listed here.
Class: Environmental Information Processing > Membrane transport

Gram-negative bacteria secrete a wide range of proteins whose functions include biogenesis of organelles, such as pilli and flagella, nutrient acquisition, virulence, and efflux of drugs and other toxins. Six distinct secretion systems have been shown to mediate protein export through the inner and outer membranes of Gram-negative bacteria. These pathways are highly conserved throughout the Gram-negative bacterial species. In Gram-positive bacteria, secreted proteins are commonly translocated across the single membrane by the Sec pathway or the two-arginine (Tat) pathway.

Genes:
- gspC (EMK97_09425): type II secretion system protein GspC [K02452]
- EMK97_05970: hypothetical protein [K02453]
- gspD (EMK97_09420): type II secretion system protein GspD [K02453]
- EMK97_06015: type II/IV secretion system protein [K02454; EC 7.4.2.8]
- gspE (EMK97_09415): type II secretion system protein GspE [K02454; EC 7.4.2.8]
- EMK97_06010: type II secretion system F family protein [K02455]
- gspF (EMK97_09410): type II secretion system protein GspF [K02455]
- gspG (EMK97_06020): type II secretion system protein GspG [K02456]
- gspG (EMK97_09405): type II secretion system protein GspG [K02456]
- gspH (EMK97_09400): type II secretion system protein GspH [K02457]
- gspI (EMK97_09395): type II secretion system protein GspI [K02458]
- gspJ (EMK97_09390): type II secretion system protein GspJ [K02459]
- EMK97_09385: general secretion pathway protein GspK [K02460]
- gspL (EMK97_09380): type II secretion system protein GspL [K02461]
- EMK97_09375: type II secretion system protein M [K02462]
- secA (EMK97_14200): preprotein translocase subunit SecA [K03070; EC 7.4.2.8]
- secB (EMK97_13415): protein-export chaperone SecB [K03071]
- secD (EMK97_06730): protein translocase subunit SecD [K03072]
- secE (EMK97_09860): preprotein translocase subunit SecE [K03073]
- secF (EMK97_06725): protein translocase subunit SecF [K03074]
- secG (EMK97_00265): preprotein translocase subunit SecG [K03075]
- secY (EMK97_13960): preprotein translocase subunit SecY [K03076]
- EMK97_16050: signal recognition particle protein [K03106; EC 3.6.5.4]
- ftsY (EMK97_11195): signal recognition particle-docking protein FtsY [K03110]
- tatA (EMK97_11170): Sec-independent protein translocase subunit TatA [K03116]
- tatB (EMK97_11165): Sec-independent protein translocase subunit TatB [K03117]
- tatC (EMK97_11160): twin-arginine translocase subunit TatC [K03118]
- yajC (EMK97_06735): preprotein translocase subunit YajC [K03210]
- yidC (EMK97_11550): membrane protein insertase YidC [K03217]
- tssM (EMK97_03780): type VI secretion system membrane subunit TssM [K11891]
- EMK97_03785: DotU family type IV\/VI secretion system protein [K11892]
- EMK97_03755: Hcp family type VI secretion system effector [K11903]
- tssI (EMK97_03730): type VI secretion system tip protein VgrG [K11904]
- tssJ (EMK97_03795): type VI secretion system lipoprotein TssJ [K11906]
- tssH (EMK97_03735): type VI secretion system ATPase TssH [K11907]
- tolC (EMK97_07875): outer membrane channel protein TolC [K12340]
